N(7)-methylguanine-tRNA biosynthesis in Motilimonas pumila

Class: tRNA modification. Proteins placed by automatic annotation (unreviewed entries).

Member: tRNA (guanine(46)-N(7))-methyltransferase (EC 2.1.1.33). Genes: trmB (D1Z90_17355, A0A418YAX3)
  guanosine(46) in tRNA + S-adenosyl-L-methionine = N(7)-methylguanosine(46) in tRNA + S-adenosyl-L-homocysteine [RHEA:42708]
